Pyridoxal 5'-phosphate biosynthesis in Actinomadura decatromicini

Class: Cofactor biosynthesis. Proteins placed by automatic annotation (unreviewed entries).

Member: pyridoxal 5'-phosphate synthase (glutamine hydrolyzing) (EC 4.3.3.6). Genes: pdxS (FXF68_40725, A0A5D3F3M5)
  aldehydo-D-ribose 5-phosphate + D-glyceraldehyde 3-phosphate + L-glutamine = pyridoxal 5'-phosphate + L-glutamate + phosphate + 3 H2O + H(+) [RHEA:31507]
Member: pyridoxal 5'-phosphate synthase (glutamine hydrolyzing) (EC 4.3.3.6); glutaminase (EC 3.5.1.2). Genes: pdxT (FXF68_40715, A0A5D3F4C3)
  aldehydo-D-ribose 5-phosphate + D-glyceraldehyde 3-phosphate + L-glutamine = pyridoxal 5'-phosphate + L-glutamate + phosphate + 3 H2O + H(+) [RHEA:31507]
  L-glutamine + H2O = L-glutamate + NH4(+) [RHEA:15889]
